A KEGG organism pathway
Organism: Crateriforma conspicua (Prokaryotes > Bacteria > Planctomycetota > Crateriforma)
Derived from the reference map by orthology, which does not show that the pathway is active here.

Genes
* nedA (Mal65_18870): Sialidase precursor [K01186; EC 3.2.1.18]
* lacZ_1 (Mal65_06960): Beta-galactosidase [K01190; EC 3.2.1.23]
* lacZ_2 (Mal65_10080): Beta-galactosidase [K01190; EC 3.2.1.23]
* lacZ_4 (Mal65_10310): Beta-galactosidase [K01190; EC 3.2.1.23]
* lacZ_5 (Mal65_12290): Beta-galactosidase [K01190; EC 3.2.1.23]
* lacZ_6 (Mal65_12340): Beta-galactosidase [K01190; EC 3.2.1.23]
* lacZ_8 (Mal65_29120): Beta-galactosidase [K01190; EC 3.2.1.23]
* csxA (Mal65_36570): Exo-beta-D-glucosaminidase precursor [K01192; EC 3.2.1.25]
* Mal65_07560: Alpha-L-fucosidase [K01206; EC 3.2.1.51]
* Mal65_10290: Alpha-L-fucosidase [K01206; EC 3.2.1.51]
* Mal65_18860: Alpha-L-fucosidase [K01206; EC 3.2.1.51]
* Mal65_25010: Alpha-L-fucosidase [K01206; EC 3.2.1.51]
* Mal65_25190: Alpha-L-fucosidase [K01206; EC 3.2.1.51]
* Mal65_51580: Alpha-L-fucosidase [K01206; EC 3.2.1.51]
* Mal65_51590: Alpha-L-fucosidase [K01206; EC 3.2.1.51]
* Mal65_51600: Alpha-L-fucosidase [K01206; EC 3.2.1.51]
* Mal65_51910: Alpha-L-fucosidase [K01206; EC 3.2.1.51]
* Mal65_15450: hypothetical protein [K15923; EC 3.2.1.51]
* Mal65_53210: hypothetical protein [K15923; EC 3.2.1.51]

This pathway is Other glycan degradation - Crateriforma conspicua.
KEGG pathway ccop00511
Class: Metabolism > Glycan biosynthesis and metabolism
